A KEGG organism pathway
Organism: Eublepharis macularius (Leopard gecko) (Eukaryotes > Animals > Reptiles > Squamata)
Derived from the reference map by orthology, which does not show that the pathway is active here.

## Reactions
* OPC8-CoA => trans-2-Enoyl-OPC8-CoA. OPC8-CoA + FAD <=> trans-2-Enoyl-OPC8-CoA + FADH2 (R07888, EC 1.3.3.6). Catalysed by acyl-CoA oxidase: ACOX1 (129327559), ACOX3 (129343296).
* 3-Oxo-OPC8-CoA => OPC6-CoA. OPC6-CoA + Acetyl-CoA <=> CoA + 3-Oxo-OPC8-CoA (R07891, EC 2.3.1.16). Catalysed by acetyl-CoA acyltransferase 1: ACAA1 (129337588).
* OPC6-CoA => trans-2-Enoyl-OPC6-CoA. OPC6-CoA + FAD <=> trans-2-Enoyl-OPC6-CoA + FADH2 (R07892, EC 1.3.3.6). Catalysed by acyl-CoA oxidase: ACOX1, ACOX3.
* 3-Oxo-OPC6-CoA => OPC4-CoA. OPC4-CoA + Acetyl-CoA <=> CoA + 3-Oxo-OPC6-CoA (R07895, EC 2.3.1.16). Catalysed by acetyl-CoA acyltransferase 1: ACAA1.
* OPC4-CoA => trans-2-Enoyl-OPC4-CoA. OPC4-CoA + FAD <=> trans-2-Enoyl-OPC4-CoA + FADH2 (R07896, EC 1.3.3.6). Catalysed by acyl-CoA oxidase: ACOX1, ACOX3.
* 3-Oxo-OPC4-CoA => (+)-7-Isojasmonic acid CoA. (+)-7-Isojasmonic acid CoA + Acetyl-CoA <=> CoA + 3-Oxo-OPC4-CoA (R07899, EC 2.3.1.16). Catalysed by acetyl-CoA acyltransferase 1: ACAA1.
* (9Z,12Z,15Z)-Octadecatrienoic acid => Stearidonic acid. (9Z,12Z,15Z)-Octadecatrienoic acid + Reduced acceptor + Oxygen <=> Stearidonic acid + Acceptor + 2 H2O (R07861, EC 1.14.19.-). Catalysed by acyl-CoA 6-desaturase (Delta-6 desaturase): 129324106.
* Phosphatidylcholine => (9Z,12Z,15Z)-Octadecatrienoic acid. Phosphatidylcholine + H2O <=> 1-Acyl-sn-glycero-3-phosphocholine + (9Z,12Z,15Z)-Octadecatrienoic acid (R07859, EC 3.1.1.4). Catalysed by secretory phospholipase A2: 129325459, PLA2G12B (129331884), PLA2G12A (129336421), PLA2G10 (129338273), PLA2G1B (129341174), PLA2G3 (129341610), 129341674, 129344553, 129344554, 129344608, 129344609, 129344884, 129345092; phospholipase B1, membrane-associated: PLB1 (129338746); cytosolic phospholipase A2: 129323395, 129323398, 129323399, 129323401, 129323402, 129323403, PLA2G4D (129323405), 129323406, 129324122, 129324171, 129324358, 129324723, PLA2G4A (129331437); HRAS-like suppressor 3: 129325449, 129325457, 129333186, 129333335, 129335434, 129335845, 129338946.
* Phosphatidylcholine => (9Z,12Z,15Z)-Octadecatrienoic acid. Phosphatidylcholine + H2O <=> 2-Acyl-sn-glycero-3-phosphocholine + (9Z,12Z,15Z)-Octadecatrienoic acid (R07860, EC 3.1.1.32). Catalysed by HRAS-like suppressor 3: 129325449, 129325457, 129333186, 129333335, 129335434, 129335845, 129338946.

The pathway described above: alpha-Linolenic acid metabolism - Eublepharis macularius (Leopard gecko)
KEGG pathway emc00592
Class: Metabolism > Lipid metabolism
